RNA processing > organelle machinery > post-transcriptional gene expression regulation > plastidial mRNA chaperone (RLSB/BSF)
Actinidia chinensis, MapMan bin assignment (PLAZA 5.0)

Identifier: 16.11.5.1
Parent bin: RNA processing > organelle machinery > post-transcriptional gene expression regulation

Genes assigned to this bin (2):
- Actinidia15613
- Actinidia17768
